Pathway: Ascorbate and aldarate metabolism - Eumetopias jubatus (Steller sea lion)
KEGG pathway eju00053
Organism: Eumetopias jubatus (Steller sea lion) (Eukaryotes > Animals > Mammals > Carnivora)
The steps and any description are KEGG's general ones. This genome's genes are matched to them by orthology.
Class: Metabolism > Carbohydrate metabolism

## Ascorbate biosynthesis, animals, glucose-1P => ascorbate (module M00129, complete in this genome)
1. D-Glucose 1-phosphate => UDP-glucose. UTP + D-Glucose 1-phosphate <=> Diphosphate + UDP-glucose (R00289, EC 2.7.7.9). Catalysed by UTP--glucose-1-phosphate uridylyltransferase: UGP2 (114201290).
2. UDP-glucose => UDP-glucuronate. UDP-glucose + H2O + 2 NAD+ <=> UDP-glucuronate + 2 NADH + 2 H+ (R00286, EC 1.1.1.22). Catalysed by UDPglucose 6-dehydrogenase: UGDH (114197818).
3. UDP-glucuronate <=> beta-D-Glucuronoside. UDP-glucuronate + ROH <=> UDP + beta-D-Glucuronoside (R01383, EC 2.4.1.17). Catalysed by glucuronosyltransferase: UGT2B4 (114206747), 114206768, 114210724, 114210832.
4. beta-D-Glucuronoside => D-Glucuronate. H2O + beta-D-Glucuronoside <=> D-Glucuronate + Alcohol (R01478, EC 3.2.1.31). Catalysed by beta-glucuronidase: GUSB (114214374); klotho: KL (114212526).
5. D-Glucuronate <=> L-Gulonate. L-Gulonate + NADP+ <=> D-Glucuronate + NADPH + H+ (R01481, EC 1.1.1.2). Catalysed by alcohol dehydrogenase (NADP+): AKR1A1 (114224285).
6. L-Gulonate <=> L-Gulono-1,4-lactone. L-Gulono-1,4-lactone + H2O <=> L-Gulonate (R02933, EC 3.1.1.17). Catalysed by gluconolactonase: RGN (114216841).
7. L-Gulono-1,4-lactone => Ascorbate. L-Gulono-1,4-lactone + Oxygen <=> L-xylo-Hexulonolactone + Hydrogen peroxide (R03184, EC 1.1.3.8). Catalysed by L-gulonolactone oxidase: 114217386. Then: Ascorbate <=> L-xylo-Hexulonolactone (R00647). Non-enzymatic. Alternatively: L-Gulono-1,4-lactone + Oxygen <=> Ascorbate + Hydrogen peroxide (R10053, EC 1.1.3.8). Catalysed by L-gulonolactone oxidase: 114217386.

## Further reactions
  myo-Inositol => D-Glucuronate. myo-Inositol + Oxygen <=> D-Glucuronate + H2O (R01184, EC 1.13.99.1). Catalysed by inositol oxygenase: MIOX (114218553).
  L-Galactose => L-Galactono-1,4-lactone. L-Galactose + NAD+ <=> L-Galactono-1,4-lactone + NADH + H+ (R07675, EC 1.1.1.122). Catalysed by D-threo-aldose 1-dehydrogenase: HSD17B14 (114199636).
  UDP-glucuronate => D-Glucuronate. UDP-glucuronate + H2O <=> UDP + D-Glucuronate (R08615, EC 2.4.1.17). Catalysed by glucuronosyltransferase: UGT2B4, 114206768, 114210724, 114210832.
  D-Glucuronolactone <=> D-Glucarate. D-Glucuronolactone + NAD+ + 2 H2O <=> D-Glucarate + NADH + H+ (R02957, EC 1.2.1.3). Catalysed by aldehyde dehydrogenase (NAD+): ALDH3A2 (114198199), ALDH16A1 (114199647), ALDH1B1 (114213574), 114217289, 114218492, 114219023, ALDH2 (114219083), 114224513; aldehyde dehydrogenase family 9 member A1: ALDH9A1 (114210485); aldehyde dehydrogenase family 7 member A1: ALDH7A1 (114209580).
  2,5-Dioxopentanoate <=> 2-Oxoglutarate. 2,5-Dioxopentanoate + NADP+ + H2O <=> 2-Oxoglutarate + NADPH + H+ (R00264, EC 1.2.1.3). Catalysed by aldehyde dehydrogenase (NAD+): ALDH3A2, ALDH16A1, ALDH1B1, 114217289, 114218492, 114219023, ALDH2, 114224513.

## Modules complete in this genome
  Ascorbate biosynthesis, animals, glucose-1P => ascorbate (M00129)
